Organism: Physcomitrium patens
Source: MapMan bin assignment (PLAZA 5.0)

Genes assigned to this bin (1):
- LOC112286509 (uncharacterized LOC112286509)

MapMan bin: Protein biosynthesis > organelle machinery > mitochondrial ribosome > small ribosomal subunit proteome > component mtRPS18
Identifier: 17.7.1.2.16
Parent bin: Protein biosynthesis > organelle machinery > mitochondrial ribosome > small ribosomal subunit proteome
